Carbohydrate metabolism > nucleotide sugar biosynthesis > UDP-N-acetylglucosamine biosynthesis > salvage biosynthesis
Brachypodium distachyon, MapMan bin assignment (PLAZA 5.0)

Identifier: 3.13.9.2
Parent bin: Carbohydrate metabolism > nucleotide sugar biosynthesis > UDP-N-acetylglucosamine biosynthesis
Child terms with annotated genes: Carbohydrate metabolism > nucleotide sugar biosynthesis > UDP-N-acetylglucosamine biosynthesis > salvage biosynthesis > N-acetylglucosamine kinase (2)

Carbohydrate metabolism > nucleotide sugar biosynthesis > UDP-N-acetylglucosamine biosynthesis > salvage biosynthesis > N-acetylglucosamine kinase (2):
LOC100825627, LOC100831806
